Isoleucine, leucine, valine biosynthesis in Vulgatibacter incomptus DSM 27710

Genome GCF_001263175.1 (Myxococcota); 7 of 11 orthologous groups present.

- IlvA, Threonine deaminase (COG1171; EC 4.3.1.19): AKJ08_RS09120 (WP_050725781.1, 402 aa)
  L-threonine = 2-oxobutanoate + NH4(+)
- IlvB, Acetolactate synthase large subunit (COG0028; EC 2.2.1.6): AKJ08_RS03060 (WP_050724710.1, 594 aa), AKJ08_RS06750 (WP_050725365.1, 547 aa)
  2 pyruvate + H(+) = (2S)-2-acetolactate + CO2
- LeuA, Isopropylmalate synthase (COG0119; EC 2.3.3.13): AKJ08_RS06110 (WP_050725251.1, 317 aa), AKJ08_RS09180 (WP_082342990.1, 420 aa)
  3-methyl-2-oxobutanoate + acetyl-CoA + H2O = (2S)-2-isopropylmalate + CoA + H(+)
- LeuC, 3-isopropylmalate dehydratase large subunit (COG0065; EC 4.2.1.33): AKJ08_RS09210 (WP_050725798.1, 655 aa)
  (2R,3S)-3-isopropylmalate = (2S)-2-isopropylmalate
- LeuD, 3-isopropylmalate dehydratase small subunit (COG0066; EC 4.2.1.33): AKJ08_RS09210 (WP_050725798.1, 655 aa)
  (2R,3S)-3-isopropylmalate = (2S)-2-isopropylmalate
- IlvE, Branched-chain amino acid aminotransferase (COG0115; EC 2.6.1.42): AKJ08_RS04600 (WP_205624768.1, 241 aa), AKJ08_RS09865 (WP_050725916.1, 354 aa)
  L-leucine + 2-oxoglutarate = 4-methyl-2-oxopentanoate + L-glutamate
- AspB, Alanine aminotransferase (COG0436; EC 2.6.1.2): AKJ08_RS01950 (WP_050724518.1, 1020 aa), AKJ08_RS04295 (WP_050724935.1, 398 aa), AKJ08_RS09020 (WP_050725761.1, 388 aa)
  L-alanine + 2-oxoglutarate = pyruvate + L-glutamate
Not found in this genome: IlvH (COG0440), IlvC (COG0059), IlvD (COG0129), TyrB (COG1448)
